MapMan bin: Coenzyme metabolism > tetrahydrofolate metabolism > tetrahydrofolate (THF) interconversions > 5,10-methylene-THF reductase
Species: Gossypium hirsutum
Database: MapMan bin assignment (PLAZA 5.0)
Identifier: 7.5.7.4
Parent bin: Coenzyme metabolism > tetrahydrofolate metabolism > tetrahydrofolate (THF) interconversions

Genes assigned to this bin (4):
Gohir.A09G206300 Gohir.A10G127700 Gohir.D09G199900 Gohir.D10G138300
